Organism: Caballeronia humi. Proteins placed by automatic annotation (unreviewed entries).

Sub-pathway: (S)-dihydroorotate from bicarbonate
Step 1 of 3: carbamoyl-phosphate synthase (glutamine-hydrolyzing) (EC 6.3.5.5); glutaminase (EC 3.5.1.2). Genes: carA (AWB65_02530, A0A158GUL8)
  hydrogencarbonate + L-glutamine + 2 ATP + H2O = carbamoyl phosphate + L-glutamate + 2 ADP + phosphate + 2 H(+) [RHEA:18633]
  L-glutamine + H2O = L-glutamate + NH4(+) [RHEA:15889]
Step 1 of 3: carbamoyl-phosphate synthase (glutamine-hydrolyzing) (EC 6.3.5.5); carbamoyl-phosphate synthase (ammonia) (EC 6.3.4.16). Genes: carB (AWB65_02529, A0A158GVW8)
  hydrogencarbonate + L-glutamine + 2 ATP + H2O = carbamoyl phosphate + L-glutamate + 2 ADP + phosphate + 2 H(+) [RHEA:18633]
  hydrogencarbonate + NH4(+) + 2 ATP = carbamoyl phosphate + 2 ADP + phosphate + 2 H(+) [RHEA:18029]
Step 2 of 3: aspartate carbamoyltransferase (EC 2.1.3.2). Genes: AWB65_01345 (A0A158FY23), pyrB (AWB65_05287, A0A158IRK9)
  carbamoyl phosphate + L-aspartate = N-carbamoyl-L-aspartate + phosphate + H(+) [RHEA:20013]
Step 3 of 3: dihydroorotase (EC 3.5.2.3). Genes: pyrC (AWB65_00374, A0A158EYZ5)
  (S)-dihydroorotate + H2O = N-carbamoyl-L-aspartate + H(+) [RHEA:24296]

Sub-pathway: orotate from (S)-dihydroorotate (quinone route)
Step 1 of 1: dihydroorotate dehydrogenase (quinone) (EC 1.3.5.2). Genes: pyrD (AWB65_01074, A0A158FMJ2)
  (S)-dihydroorotate + a quinone = orotate + a quinol [RHEA:30187]

Sub-pathway: UMP from orotate
Step 1 of 2: orotate phosphoribosyltransferase (EC 2.4.2.10). Genes: pyrE (AWB65_05154, A0A158INX9)
  orotidine 5'-phosphate + diphosphate = orotate + 5-phospho-alpha-D-ribose 1-diphosphate [RHEA:10380]
Step 2 of 2: orotidine-5'-phosphate decarboxylase (EC 4.1.1.23). Genes: pyrF (AWB65_03065, A0A158H884)
  orotidine 5'-phosphate + H(+) = UMP + CO2 [RHEA:11596]

Pathway: UMP biosynthesis via de novo pathway (pyrimidine metabolism) in Caballeronia humi.
